L-tryptophan biosynthesis in Pseudorhizobium banfieldiae

Class: Amino-acid biosynthesis. Proteins placed by automatic annotation (unreviewed entries).

Sub-pathway: L-tryptophan from chorismate
Step 1 of 5: anthranilate synthase (EC 4.1.3.27). Genes: trpE(G (NT26_2382, L0NGZ9)
  chorismate + L-glutamine = anthranilate + pyruvate + L-glutamate + H(+) [RHEA:21732]
Step 2 of 5: anthranilate phosphoribosyltransferase (EC 2.4.2.18). Genes: trpD (NT26_1771, L0NEI8)
  N-(5-phospho-beta-D-ribosyl)anthranilate + diphosphate = 5-phospho-alpha-D-ribose 1-diphosphate + anthranilate [RHEA:11768]
Step 3 of 5: phosphoribosylanthranilate isomerase (EC 5.3.1.24). Genes: trpF (NT26_3848, L0NKH4)
  N-(5-phospho-beta-D-ribosyl)anthranilate = 1-(2-carboxyphenylamino)-1-deoxy-D-ribulose 5-phosphate [RHEA:21540]
Step 4 of 5: indole-3-glycerol-phosphate synthase (EC 4.1.1.48). Genes: trpC (NT26_1770, L0NF25)
  1-(2-carboxyphenylamino)-1-deoxy-D-ribulose 5-phosphate + H(+) = (1S,2R)-1-C-(indol-3-yl)glycerol 3-phosphate + CO2 + H2O [RHEA:23476]
Step 5 of 5: tryptophan synthase (EC 4.2.1.20). Genes: trpB (NT26_3849, L0NL87), trpA (NT26_3850, L0NMM3)
  (1S,2R)-1-C-(indol-3-yl)glycerol 3-phosphate + L-serine = D-glyceraldehyde 3-phosphate + L-tryptophan + H2O [RHEA:10532]
